Pinene, camphor and geraniol degradation - Mycolicibacterium sediminis
KEGG pathway msei00907
Organism: Mycolicibacterium sediminis (Prokaryotes > Bacteria > Actinomycetota > Mycolicibacterium)
Derived from the reference map by orthology, which does not show that the pathway is active here.
Class: Metabolism > Metabolism of terpenoids and polyketides

Reactions:
  3-Hydroxy-3-(4-methylpent-3-en-1-yl)glutaryl-CoA => 7-Methyl-3-oxo-6-octenoyl-CoA. 3-Hydroxy-3-(4-methylpent-3-en-1-yl)glutaryl-CoA <=> 7-Methyl-3-oxo-6-octenoyl-CoA + Acetate (R08090, EC 4.1.3.4). Catalysed by hydroxymethylglutaryl-CoA lyase: MSEDJ_29450.
  7-Methyl-3-oxo-6-octenoyl-CoA => 5-Methylhex-4-enoyl-CoA. 7-Methyl-3-oxo-6-octenoyl-CoA + CoA <=> 5-Methylhex-4-enoyl-CoA + Acetyl-CoA (R08091, EC 2.3.1.16). Catalysed by acetyl-CoA acyltransferase: MSEDJ_02120, fadA6 (MSEDJ_02310), MSEDJ_37180, MSEDJ_50810, MSEDJ_54660, ltp1 (MSEDJ_55510).
  (2E)-5-Methylhexa-2,4-dienoyl-CoA => 3-Hydroxy-5-methylhex-4-enoyl-CoA. (2E)-5-Methylhexa-2,4-dienoyl-CoA + H2O <=> 3-Hydroxy-5-methylhex-4-enoyl-CoA (R08093, EC 4.2.1.17). Catalysed by enoyl-CoA hydratase: echA17 (MSEDJ_32650), MSEDJ_38260, MSEDJ_49750, MSEDJ_55370; 3-hydroxyacyl-CoA dehydrogenase / enoyl-CoA hydratase / 3-hydroxybutyryl-CoA epimerase: MSEDJ_00200.
  3-Hydroxy-5-methylhex-4-enoyl-CoA => 5-Methyl-3-oxo-4-hexenoyl-CoA. 3-Hydroxy-5-methylhex-4-enoyl-CoA + NAD+ <=> 5-Methyl-3-oxo-4-hexenoyl-CoA + NADH + H+ (R08094, EC 1.1.1.35). Catalysed by 3-hydroxyacyl-CoA dehydrogenase / enoyl-CoA hydratase / 3-hydroxybutyryl-CoA epimerase: MSEDJ_00200.
  5-Methyl-3-oxo-4-hexenoyl-CoA => 3-Methylcrotonyl-CoA. 5-Methyl-3-oxo-4-hexenoyl-CoA + CoA <=> 3-Methylcrotonyl-CoA + Acetyl-CoA (R08095, EC 2.3.1.16). Catalysed by acetyl-CoA acyltransferase: MSEDJ_02120, fadA6, MSEDJ_37180, MSEDJ_50810, MSEDJ_54660, ltp1.
  cis-2-Methyl-5-isopropylhexa-2,5-dienoyl-CoA => 3-Hydroxy-2,6-dimethyl-5-methylene-heptanoyl-CoA. cis-2-Methyl-5-isopropylhexa-2,5-dienoyl-CoA + H2O <=> 3-Hydroxy-2,6-dimethyl-5-methylene-heptanoyl-CoA (R06411, EC 4.2.1.17). Catalysed by enoyl-CoA hydratase: echA17, MSEDJ_38260, MSEDJ_49750, MSEDJ_55370; 3-hydroxyacyl-CoA dehydrogenase / enoyl-CoA hydratase / 3-hydroxybutyryl-CoA epimerase: MSEDJ_00200.
  trans-2-Methyl-5-isopropylhexa-2,5-dienoyl-CoA => 3-Hydroxy-2,6-dimethyl-5-methylene-heptanoyl-CoA. trans-2-Methyl-5-isopropylhexa-2,5-dienoyl-CoA + H2O <=> 3-Hydroxy-2,6-dimethyl-5-methylene-heptanoyl-CoA (R06412, EC 4.2.1.17). Catalysed by enoyl-CoA hydratase: echA17, MSEDJ_38260, MSEDJ_49750, MSEDJ_55370; 3-hydroxyacyl-CoA dehydrogenase / enoyl-CoA hydratase / 3-hydroxybutyryl-CoA epimerase: MSEDJ_00200.
  Links (R)-(+)-Citronellal and Citronellate. (R)-(+)-Citronellal + NAD+ + H2O <=> Citronellate + NADH + H+ (R08087, EC 1.2.1.-). Catalysed by citronellol/citronellal dehydrogenase: MSEDJ_27870.
  Links (S)-(-)-Citronellal and Citronellate. (S)-(-)-Citronellal + NAD+ + H2O <=> Citronellate + NADH + H+ (R08096, EC 1.2.1.-). Catalysed by citronellol/citronellal dehydrogenase: MSEDJ_27870.
  Links beta-Citronellol and (R)-(+)-Citronellal. beta-Citronellol + NAD+ <=> (R)-(+)-Citronellal + NADH + H+ (R10125, EC 1.1.1.-). Catalysed by citronellol/citronellal dehydrogenase: MSEDJ_27870.
  Links (-)-Citronellol and (S)-(-)-Citronellal. (-)-Citronellol + NAD+ <=> (S)-(-)-Citronellal + NADH + H+ (R10126, EC 1.1.1.-). Catalysed by citronellol/citronellal dehydrogenase: MSEDJ_27870.
